Organism: Bifidobacterium tibiigranuli. Proteins placed by automatic annotation (unreviewed entries).

Sub-pathway: D-alanine from L-alanine
Step 1 of 1: alanine racemase (EC 5.1.1.1). Genes: alr (DDE84_06875, A0A5N6S0N2)
  L-alanine = D-alanine [RHEA:20249]

Pathway: D-alanine biosynthesis (amino-acid biosynthesis) in Bifidobacterium tibiigranuli.
